MapMan bin: Secondary metabolism > terpenoids > mevalonate pathway > mevalonate diphosphate decarboxylase
Species: Oryza sativa Japonica Group
Database: MapMan bin assignment (MapMan store resource 541)
Identifier: 9.1.1.6
Parent bin: Secondary metabolism > terpenoids > mevalonate pathway

Genes assigned to this bin (2):
- LOC112936091 (diphosphomevalonate decarboxylase 2)
- LOC4328034 (diphosphomevalonate decarboxylase 2)
